Organism: Simiaoa sunii. Proteins placed by automatic annotation (unreviewed entries).

Sub-pathway: L-asparagine from L-aspartate (ammonia route)
Step 1 of 1: aspartate--ammonia ligase (EC 6.3.1.1). Genes: asnA (H9Q77_03830, A0A7G9FXJ5)
  L-aspartate + NH4(+) + ATP = L-asparagine + AMP + diphosphate + H(+) [RHEA:11372]

Pathway: L-asparagine biosynthesis (amino-acid biosynthesis) in Simiaoa sunii.
